L-arginine biosynthesis I (via L-ornithine)

Organism: Sorghum bicolor
Source: SorghumBicolorCyc table of 20230103 (computationally predicted pathway/genome database)

Identifier: ARGSYN-PWY
Pathway class: L-arginine Biosynthesis
Sub-pathways: L-ornithine biosynthesis I
Linked pathways: L-glutamate -> L-glutamate Biosynthesis; L-aspartate -> L-aspartate biosynthesis
Evidence in the reference record: computational

Summary (from the reference record of this pathway):
In bacteria, fungi and plants, arginine is synthesized from ornithine. Ornithine can be formed either from the liner pathway (depicted here), or from the cyclic pathway (arginine biosynthesis II (acetyl cycle)). In the linear pathway, acetylornithine deacetylase (NAOD) is required for releasing ornithine from acetylornithine. NAOD activity has not been reported in plants. In the cyclic pathway, acetylornithine:N-acetylglutamate actyltransferase is required for releasing ornithine from acetylornithine. Arabidopsis homologs have been identified for catalyzing each of the steps in arginine biosynthesis. Yet, none has been demonstrated with enzyme activity experimentally.

Reactions in order:
1. 2 ATP + L-glutamine + hydrogen carbonate + H2O => L-glutamate + carbamoyl phosphate + 2 ADP + phosphate + 2 H+ (EC 6.3.5.5; CARBPSYN-RXN)
   enzyme: carbamoyl phosphate synthetase, encoded by Sobic.003G193700, Sobic.004G265900, Sobic.007G104300
[L-ornithine biosynthesis I]
2. acetyl-CoA + L-glutamate => N-acetyl-L-glutamate + coenzyme A + H+ (EC 2.3.1.1; N-ACETYLTRANSFER-RXN)
   enzyme: N-acetylglutamate synthase, encoded by Sobic.001G416700, Sobic.001G325700, Sobic.002G356200
3. N-acetyl-L-glutamate + ATP => N-acetylglutamyl-phosphate + ADP (EC 2.7.2.8; ACETYLGLUTKIN-RXN)
   enzyme: acetylglutamate kinase, encoded by Sobic.004G295400, Sobic.006G170200
4. H+ + N-acetylglutamyl-phosphate + NADPH => N-acetyl-L-glutamate 5-semialdehyde + NADP+ + phosphate (EC 1.2.1.38; N-ACETYLGLUTPREDUCT-RXN)
   enzyme: N-acetylglutamylphosphate reductase, encoded by Sobic.001G166600
5. L-glutamate + N-acetyl-L-glutamate 5-semialdehyde <=> N-acetyl-L-ornithine + 2-oxoglutarate (EC 2.6.1.11; ACETYLORNTRANSAM-RXN)
   enzyme: N-acetylornithine aminotransferase, encoded by Sobic.009G029700, Sobic.004G217000
6. N-acetyl-L-ornithine + H2O => L-ornithine + acetate (EC 3.5.1.16; ACETYLORNDEACET-RXN)
   enzyme: acetylornithine deacetylase, encoded by Sobic.004G275600
7. L-ornithine + carbamoyl phosphate <=> H+ + L-citrulline + phosphate (EC 2.1.3.3; ORNCARBAMTRANSFER-RXN)
   enzyme: ornithine carbamoyltransferase, encoded by Sobic.004G268100
   follows step 1
8. L-aspartate + L-citrulline + ATP => H+ + L-arginino-succinate + diphosphate + AMP (EC 6.3.4.5; ARGSUCCINSYN-RXN)
   enzyme: argininosuccinate synthase, encoded by Sobic.009G158800, Sobic.008G083400
9. L-arginino-succinate => L-arginine + fumarate (EC 4.3.2.1; ARGSUCCINLYA-RXN)
   enzyme: argininosuccinate lyase, encoded by Sobic.001G397000

Genes (16): Sobic.003G193700, Sobic.004G265900, Sobic.007G104300, Sobic.001G416700, Sobic.001G325700, Sobic.002G356200, Sobic.004G295400, Sobic.006G170200, Sobic.001G166600, Sobic.009G029700, Sobic.004G217000, Sobic.004G275600, Sobic.004G268100, Sobic.009G158800, Sobic.008G083400, Sobic.001G397000
